A KEGG organism pathway
Organism: Pleuronectes platessa (European plaice) (Eukaryotes > Animals > Fishes > other Teleostei)
Derived from the reference map by orthology, which does not show that the pathway is active here.

## Interactions and regulation (reference wiring, genes placed by orthology)
Key: -> activation, -| inhibition, => induced expression, =| repressed expression, --- binding, -+- dissociation, ..> indirect effect, -/- lost interaction, ... state change.
Acetylcholine -> chrm2a group (chrm2a, chrm3b, chrm3a, chrm4a, chrm4b, chrm5a, 128444642 [CHRM2], 128460118 [CHRM5])
L-Adrenaline/L-Noradrenaline -> adra1ab group (adra1ab, adra1aa, adra1d, adra2a, adra2b, adra2c, adra2db, adrb1, adrb2a, adrb3a, 128457291 [ADRA1B], 128453577 [ADRA2A], 128425013 [ADRA2B], 128430368 [ADRA2C], 128437198 [ADRA2C], 128457503 [ADRB2])
Dopamine -> drd1a group (drd1a, drd1b, drd2a, drd2l, drd3, drd4b, drd4a, drd5a, 128436769 [DRD1], 128441938 [DRD2], 128453060 [DRD5])
zmp:0000001088 group (zmp:0000001088, f2, plg, 128425760 [PRSS1_2_3], 128430912 [PRSS1_2_3], 128436682 [PRSS1_2_3], 128436683 [PRSS1_2_3], 128438043 [PRSS1_2_3], 128439000 [PRSS1_2_3], 128441868 [PRSS1_2_3], 128449226 [PRSS1_2_3], 128449335 [PRSS1_2_3], 128449336 [PRSS1_2_3], 128449337 [PRSS1_2_3], 128449523 [PRSS1_2_3], 128449524 [PRSS1_2_3], 128449525 [PRSS1_2_3], 128449914 [PRSS1_2_3], 128449925 [PRSS1_2_3], 128449974 [PRSS1_2_3], 128450016 [PRSS1_2_3], 128450017 [PRSS1_2_3], 128450024 [PRSS1_2_3], 128450025 [PRSS1_2_3], 128450026 [PRSS1_2_3], 128450069 [PRSS1_2_3], 128450070 [PRSS1_2_3], 128450071 [PRSS1_2_3], 128459319 [PRSS1_2_3], 128460174 [PRSS1_2_3], 128462210 [PRSS1_2_3], 128424872 [GZMA], 128437860 [GZMA], 128437862 [GZMA], 128437863 [GZMA], 128437864 [GZMA], 128437865 [GZMA], 128437866 [GZMA], 128437867 [GZMA], 128437868 [GZMA], 128437869 [GZMA], 128437870 [GZMA]) -> f2r group (f2r, f2rl2, 128425384 [F2R], 128424532 [F2RL2])
uts2d/128443049 [UTS2] -> uts2r1 group (uts2r1, uts2r4, uts2r3, 128427072 [UTS2R])
avp -> avpr2aa group (avpr2aa, avpr2b.1, 128428667 [AVPR1A], 128425341 [AVPR2], 128441815 [AVPR2])
Anandamide/2-Arachidonoylglycerol -> cnr1/cnr2/128451191 [CNR1]
2-Acetyl-1-alkyl-sn-glycero-3-phosphocholine -> ptafr
adma/128444412 [ADM]/128429069 [IAPP] -> calcr group (calcr, calcrlb, calcrl2, calcrla)
crhb group (crhb, ucn1, ucn3l, 128454983 [CRH], 128425728 [UCN2_3]) -> crhr2/128427386 [CRHR1]
Calcitonin -> calcr group
lypd6 -> chrna1 group (chrna1, chrna2b, chrna3, chrna5, chrna6, chrna9a, chrna10a, chrnb1l, chrnb1, chrnb3a, chrnb4, chrnd, chrne, chrng, 128455646 [CHRNA1], 128442571 [CHRNA4], 128446005 [CHRNA6], 128446164 [CHRNA9], 128457336 [CHRNA10], 128446030 [CHRNB3])
N-Acetylaspartylglutamate -> grin1a group (grin1a, grin1b, grin2aa, grin2bb, grin2ca, grin3a, grin3ba, 128427242 [GRIN2C])
4-Aminobutanoate -> gabra5 group (gabra5, gabra6a, gabra4, gabra2a, gabra3, gabra6b, gabra1, gabrb2a, gabrb3, gabrb1, gabrd, gabrg1, gabrg2, gabrp, gabrzb, gabrb4, 128445994 [GABRA], 128431237 [GABRB], 128456979 [GABRB], 128448108 [GABRG])
Acetylcholine -> chrna1 group
Serotonin -> htr1ab group (htr1ab, htr1aa, htr1d, htr1b, htr1fa, htr2cl1, htr2b, htr2aa, htr5ab, htr6, htr7c, 128459987 [HTR1], 128453016 [HTR7])
Histamine -> hrh1/hrh2a/hrh2b
nmu/nms -> nmur1a group (nmur1a, nmur3, 128453835 [NMUR1], 128454821 [NMUR1])
npvf -> npffr1l2 group (npffr1l2, npffr2a, 128429602 [NPFFR2], 128462337 [NPFFR2])
prlh2 -> prlhr2a group (prlhr2a, prlh2r, 128425237 [PRLHR], si:dkey-202l22.3)
pmchl -> mchr1a/mchr2b
gnrh3/gnrh2 -> 128438533 [GNRHR]/128449124 [GNRHR]/128462125 [GNRHR]
trh -> trhr2 group (trhr2, trhra, trhrb, 128442708 [TRHR])
gcgb/128431283 [GCG] -> gcgrb/gcgra/128427284 [GCGR]
gcgb/128431283 [GCG] -> 128426943 [GLP2R]
ATP/UTP/ADP -> p2rx2 group (p2rx2, p2rx3b, p2rx3a, p2rx4b, p2rx5, p2rx7, 128440446 [P2RX5])
L-Glutamate -> gria1a group (gria1a, gria2b, gria3b, gria3a, gria4a, gria4b, grik2, grik3, grik4, grik5, grid1a, grid2, grin1a, grin1b, grin2aa, grin2bb, grin2ca, grin3a, grin3ba, 128457292 [GRIA1], 128436696 [GRIA2], 128440557 [GRIK1], 128460090 [GRIK2], 128427242 [GRIN2C])
L-Aspartate -> gria1a group
L-Cysteate -> gria1a group
L-Homocysteic acid -> gria1a group
agt -> agtr1b/agtr2
apln -> aplnra/aplnr2/128425326 [APLNR]
npy/128449275 [NPY] -> npy8ar group (npy8ar, npy8br, npy4r, gpr83)
npb/128459007 [NPB] -> npbwr2b
cga -> fshr
lhb/cga -> lhcgr
fshb group (fshb, tshba, cga, 128441944 [TSHB]) -> tshr/128424776 [TSHR]
gpha2/gphb5/128430507 [GPHB5] -> tshr/128424776 [TSHR]
Melatonin -> mtnr1aa group (mtnr1aa, mtnr1al, mtnr1c, mtnr1bb)
1-Acyl-sn-glycerol 3-phosphate -> lpar1 group (lpar1, lpar2a, lpar3, 128443086 [LPAR4], 128433592 [LPAR2])
ghrh -> ghrhrl
pth2 -> pth3r/pth1r/pth2ra
adcyap1a/adcyap1b -> adcyap1r1b/128455030 [ADCYAP1R1]
Glycine -> glra2/glrbb/128437297 [GLRB]
beta-Alanine -> glra2/glrbb/128437297 [GLRB]
Taurine -> glra2/glrbb/128437297 [GLRB]
N-Arachidonyldopamine -> trpv1/128440425 [TRPV1]
nmbb/nmba/grp -> nmbr/128441013 [GRPR]
kng1 -> bdkrb1/128450809 [BDKRB2]
Bombesin -> nmbr/128441013 [GRPR]
nts -> ntsr1
pdyn -> oprd1b group (oprd1b, oprd1a, oprk1, oprm1, oprl1, 128425823 [OPRK1])
Morphine -> oprd1b group
Endomorphin-1/Endomorphin-2 -> oprd1b group
Prostaglandin E2 -> ptger1a group (ptger1a, ptger1c, ptger2a, ptger2b, ptger3, ptger4b, ptger4a, ptger4c, 128459063 [PTGER1], 128448764 [PTGER4])
Sphingosine 1-phosphate/Sphinganine 1-phosphate -> s1pr1 group (s1pr1, s1pr2, s1pr4, s1pr5b, s1pr5a)
Leukotriene B4 -> ltb4r2b
vip -> vipr1b group (vipr1b, ghrhr2, ghrhrb, 128454615 [VIPR1], 128455068 [VIPR1])
N-Oleoyldopamine -> trpv1/128440425 [TRPV1]
Anandamide -> trpv1/128440425 [TRPV1]
Porphyrin -> tspo
Palmitoylethanolamide -> trpv1/128440425 [TRPV1]
c5 -> c5ar1
128438713 [OXT] -> oxtrb/oxtra
sst5/sst1.1/sst1.2 -> sstr3a/128436681 [SSTR3]
hcrt -> hcrtr2
Prostaglandin F2alpha -> ptgfr
Prostaglandin I2 -> ptgir
Thromboxane A2 -> tbxa2r
rln1 group (rln1, rln3b, rln3a, insl5a, insl3) -> rxfp1/128440949 [RXFP3]
L-Glutamate/L-Aspartate/L-Cysteate -> grm1b group (grm1b, grm1a, grm2b, grm2a, grm3, grm5b, grm5a, grm6a, grm6b, grm8a, grm8b)
smtla/gh1 -> ghrb/ghra/128431317 [GHR]
Cortisol -> nr3c1/128456718 [NR3C1]
Triiodothyronine/Thyroxine -> thrb/128459064 [THRA]
edn1/edn3b -> ednraa/128430183 [EDNRA]
gal -> galr1b group (galr1b, galr1a, 128442610 [GALR1], 128449719 [GALR1])
spx/128444143 [SPX] -> galr1b group
tac1/128448895 [TAC1]/si:ch211-131k2.2 -> tacr1a/128425164 [TACR1]
tac1/128448895 [TAC1] -> tacr2
tac3a/tac3b -> tacr3l/tacr3a
Adenosine -> adora2ab group (adora2ab, adora2aa, adora2b, 128449784 [ADORA2A], 128450638 [ADORA3])
ATP/UTP/ADP -> p2ry4 group (p2ry4, p2ry10, p2ry8, 128439978 [P2RY2], 128442459 [P2RY1], 128442461 [P2RY1], 128442464 [P2RY1], si:dkey-6n21.13, 128443086 [LPAR4], 128440629 [P2RY13], 128440712 [P2RY13])
Leukotriene C4/Leukotriene D4/Leukotriene E4 -> cysltr1/128429960 [CYSLTR1]/128446135 [CYSLTR1]
4-Aminobutanoate -> gabbr1a group (gabbr1a, gabbr2, gpr156, 128449140 [GABBR])
128429018 [LEP] -> lepr
128459261 [PRL] -> prlra
Progesterone -> pgrmc2/pgrmc1
Progesterone -> paqr9
Progesterone -> pgrmc2/pgrmc1

## Genes
128425760: trypsin [K01312; EC 3.4.21.4]
128430912: thrombin-like enzyme elegaxobin-2 [K01312; EC 3.4.21.4]
128436682: trypsin-4 [K01312; EC 3.4.21.4]
128436683: anionic trypsin [K01312; EC 3.4.21.4]
128438043: alpha-fibrinogenase albofibrase [K01312; EC 3.4.21.4]
128439000: trypsin-3 [K01312; EC 3.4.21.4]
128441868: trypsin I-P1-like [K01312; EC 3.4.21.4]
zmp:0000001088 (128442729): trypsin-3 [K01312; EC 3.4.21.4]
128449226: trypsin-1-like [K01312; EC 3.4.21.4]
128449335: trypsin-1 [K01312; EC 3.4.21.4]
128449336: trypsin-1-like [K01312; EC 3.4.21.4]
128449337: trypsin-1 [K01312; EC 3.4.21.4]
128449523: trypsin-1 [K01312; EC 3.4.21.4]
128449524: trypsin-1 [K01312; EC 3.4.21.4]
128449525: trypsin-1 [K01312; EC 3.4.21.4]
128449914: trypsin-1 [K01312; EC 3.4.21.4]
128449925: trypsin-1 [K01312; EC 3.4.21.4]
128449974: trypsin-3 [K01312; EC 3.4.21.4]
128450016: trypsin-1 [K01312; EC 3.4.21.4]
128450017: trypsin-1 [K01312; EC 3.4.21.4]
128450024: trypsin-3-like [K01312; EC 3.4.21.4]
128450025: trypsin-3-like [K01312; EC 3.4.21.4]
128450026: trypsin-3 [K01312; EC 3.4.21.4]
128450069: trypsin-1 [K01312; EC 3.4.21.4]
128450070: trypsin [K01312; EC 3.4.21.4]
128450071: trypsin-2 [K01312; EC 3.4.21.4]
128459319: trypsin [K01312; EC 3.4.21.4]
128460174: venom plasminogen activator LV-PA [K01312; EC 3.4.21.4]
128462210: trypsin [K01312; EC 3.4.21.4]
f2 (128430945): prothrombin [K01313; EC 3.4.21.5]
plg (128460129): plasminogen [K01315; EC 3.4.21.7]
128424872: granzyme K [K01352; EC 3.4.21.78]
128437860: granzyme A-like [K01352; EC 3.4.21.78]
128437862: granzyme A [K01352; EC 3.4.21.78]
128437863: granzyme K [K01352; EC 3.4.21.78]
128437864: granzyme K [K01352; EC 3.4.21.78]
128437865: granzyme K [K01352; EC 3.4.21.78]
128437866: granzyme K-like [K01352; EC 3.4.21.78]
128437867: granzyme K [K01352; EC 3.4.21.78]
128437868: granzyme A isoform X1 [K01352; EC 3.4.21.78]
128437869: granzyme A [K01352; EC 3.4.21.78]
128437870: granzyme A-like [K01352; EC 3.4.21.78]
kng1 (128447886): kininogen [K03898]
128425384: proteinase-activated receptor 1 [K03914]
f2r (128438638): proteinase-activated receptor 1 [K03914]
128450809: B2 bradykinin receptor [K03916]
bdkrb1 (128451295): B1 bradykinin receptor [K03916]
128431104: complement C3 [K03990]
c5 (128438802): complement component 5 [K03994]
c5ar1 (128439804): C5a anaphylatoxin chemotactic receptor 1 [K04010]
chrm2a (128428838): muscarinic acetylcholine receptor M2 [K04130]
128444642: muscarinic acetylcholine receptor M2 [K04130]
chrm3b (128426900): muscarinic acetylcholine receptor M3 [K04131]
chrm3a (128453670): muscarinic acetylcholine receptor M3 [K04131]
chrm4a (128431067): muscarinic acetylcholine receptor M4 [K04132]
chrm4b (128444633): muscarinic acetylcholine receptor M4 [K04132]
chrm5a (128451167): muscarinic acetylcholine receptor M5 [K04133]
128460118: muscarinic acetylcholine receptor M5 [K04133]
adra1ab (128425004): adrenergic receptor alpha-1A [K04135]
adra1aa (128438720): adrenergic receptor alpha-1A [K04135]
128457291: alpha-1A adrenergic receptor [K04136]
adra1d (128436799): adrenergic receptor alpha-1D [K04137]
adra2a (128436671): adrenergic receptor alpha-2A [K04138]
128453577: adrenergic receptor alpha-2A [K04138]
128425013: adrenergic receptor alpha-2B [K04139]
adra2b (128438601): adrenergic receptor alpha-2B [K04139]
128430368: adrenergic receptor alpha-2C [K04140]
adra2c (128437097): adrenergic receptor alpha-2C [K04140]
128437198: adrenergic receptor alpha-2C [K04140]
adra2db (128446522): adrenergic receptor alpha-2C [K04140]
adrb1 (128427201): adrenergic receptor beta-1 [K04141]
adrb2a (128446096): adrenergic receptor beta-2 [K04142]
128457503: adrenergic receptor beta-2 [K04142]
adrb3a (128437704): adrenergic receptor beta-3 [K04143]
128436769: dopamine receptor D1 [K04144]
drd1a (128446364): dopamine receptor D1 [K04144]
drd1b (128457596): dopamine receptor D1 [K04144]
drd2a (128440204): dopamine receptor D2 [K04145]
128441938: dopamine receptor D2 [K04145]
drd2l (128449213): dopamine receptor D2 [K04145]
drd3 (128425812): dopamine receptor D3 [K04146]
drd4b (128437046): dopamine receptor D4 [K04147]
drd4a (128444660): dopamine receptor D4 [K04147]
hrh1 (128453380): histamine receptor H1 [K04149]
hrh2a (128446039): histamine receptor H2 [K04150]
hrh2b (128457445): histamine receptor H2 [K04150]
htr1ab (128424810): 5-hydroxytryptamine receptor 1 [K04153]
htr1aa (128438595): 5-hydroxytryptamine receptor 1 [K04153]
htr1d (128450879): 5-hydroxytryptamine receptor 1 [K04153]
htr1b (128451093): 5-hydroxytryptamine receptor 1 [K04153]
htr1fa (128456122): 5-hydroxytryptamine receptor 1 [K04153]
128459987: 5-hydroxytryptamine receptor 1 [K04153]
htr2cl1 (128430056): 5-hydroxytryptamine receptor 2 [K04157]
htr2b (128448362): 5-hydroxytryptamine receptor 2 [K04157]
htr2aa (128455561): 5-hydroxytryptamine receptor 2 [K04157]
htr5ab (128426012): 5-hydroxytryptamine receptor 5 [K04161]
htr6 (128442635): 5-hydroxytryptamine receptor 6 [K04162]
htr7c (128439059): 5-hydroxytryptamine receptor 7 [K04163]
128453016: 5-hydroxytryptamine receptor 7 [K04163]
agtr1b (128425722): angiotensin II receptor type 1 [K04166]
agtr2 (128445885): angiotensin II receptor type 2 [K04167]
nmbr (128459988): neuromedin B receptor [K04168]
128441013: gastrin-releasing peptide receptor [K04169]
128425326: apelin receptor [K04174]
aplnra (128438368): apelin receptor [K04174]
aplnr2 (128444679): apelin receptor [K04174]
128430183: endothelin receptor type A [K04197]
ednraa (128436599): endothelin receptor type A [K04197]
mc2r (128449725): melanocortin 2 receptor [K04200]
mc4r (128425804): melanocortin 4 receptor [K04202]
npy8ar (128424996): neuropeptide Y receptor type 1 [K04204]
npy8br (128438561): neuropeptide Y receptor type 1 [K04204]
npy4r (128453192): neuropeptide Y receptor type 4 [K04206]
gpr83 (128430806): G protein-coupled receptor 83 [K04210]
ntsr1 (128442840): neurotensin receptor 1 [K04211]
oprd1b (128449602): delta-type opioid receptor [K04213]
oprd1a (128461833): delta-type opioid receptor [K04213]
128425823: kappa-type opioid receptor [K04214]
oprk1 (128454771): kappa-type opioid receptor [K04214]
oprm1 (128453847): mu-type opioid receptor [K04215]
oprl1 (128443092): nociceptin receptor [K04216]
128436681: somatostatin receptor 3 [K04219]
sstr3a (128457944): somatostatin receptor 3 [K04219]
128425164: tachykinin receptor 1 [K04222]
tacr1a (128438378): tachykinin receptor 1 [K04222]
tacr2 (128442279): tachykinin receptor 2 [K04223]
tacr3l (128430542): tachykinin receptor 3 [K04224]
tacr3a (128436936): tachykinin receptor 3 [K04224]
128428667: arginine vasopressin receptor 1A [K04226]
128425341: arginine vasopressin receptor 2 [K04228]
128441815: arginine vasopressin receptor 2 [K04228]
avpr2aa (128442976): arginine vasopressin receptor 2 [K04228]
avpr2b.1 (128460619): arginine vasopressin receptor 2 [K04228]
oxtrb (128424886): oxytocin receptor [K04229]
oxtra (128425141): oxytocin receptor [K04229]
128442610: galanin receptor 1 [K04230]
galr1b (128445464): galanin receptor 1 [K04230]
128449719: galanin receptor 1 [K04230]
galr1a (128461752): galanin receptor 1 [K04230]
128424532: coagulation factor II (thrombin) receptor-like 2 [K04235]
f2rl2 (128438636): coagulation factor II (thrombin) receptor-like 2 [K04235]
hcrtr2 (128453200): hypocretin (orexin) receptor 2 [K04239]
npffr1l2 (128438137): neuropeptide FF receptor 1 [K04240]
uts2r1 (128426995): urotensin 2 receptor [K04241]
128427072: urotensin 2 receptor [K04241]
uts2r4 (128436860): urotensin 2 receptor [K04241]
uts2r3 (128449097): urotensin 2 receptor [K04241]
fshr (128426433): follicle stimulating hormone receptor [K04247]
lhcgr (128453312): lutropin-choriogonadotropic hormone receptor [K04248]
128424776: thyrotropin receptor [K04249]
tshr (128460623): thyrotropin receptor [K04249]
ptger1a (128437032): prostaglandin E receptor 1 [K04258]
ptger1c (128458424): prostaglandin E receptor 1 [K04258]
128459063: prostaglandin E receptor 1 [K04258]
ptger2a (128430789): prostaglandin E receptor 2 [K04259]
ptger2b (128460497): prostaglandin E receptor 2 [K04259]
ptger3 (128448702): prostaglandin E receptor 3 [K04260]
ptger4b (128425049): prostaglandin E receptor 4 [K04261]
ptger4a (128438553): prostaglandin E receptor 4 [K04261]
128448764: prostaglandin E receptor 4 [K04261]
ptger4c (128454781): prostaglandin E receptor 4 [K04261]
ptgfr (128448626): prostaglandin F receptor [K04262]
ptgir (128439900): prostacyclin receptor [K04263]
tbxa2r (128447777): thromboxane A2 receptor [K04264]
adora2ab (128425253): adenosine receptor A2a [K04266]
adora2aa (128438729): adenosine receptor A2a [K04266]
128449784: adenosine receptor A2a [K04266]
adora2b (128457512): adenosine receptor A2b [K04267]
128450638: adenosine receptor A3 [K04268]
128439978: P2Y purinoceptor 2 [K04269]
128442459: P2Y purinoceptor 1-like [K04270]
128442461: P2Y purinoceptor 1-like [K04270]
128442464: P2Y purinoceptor 1-like [K04270]
si:dkey-6n21.13 (128430255): P2Y purinoceptor 4 [K04271]
p2ry4 (128446376): P2Y purinoceptor 4 [K04271]
p2ry10 (128445487): P2Y purinoceptor 10 [K04274]
128443086: lysophosphatidic acid receptor 6-like [K04275]
128451191: cannabinoid receptor 1 [K04277]
cnr1 (128460236): cannabinoid receptor 1 [K04277]
cnr2 (128449354): cannabinoid receptor 2 [K04278]
ptafr (128451013): platelet-activating factor receptor [K04279]
128438533: putative gonadotropin-releasing hormone II receptor [K04280]
128449124: gonadotropin-releasing hormone II receptor [K04280]
128462125: gonadotropin-releasing hormone II receptor [K04280]
128442708: thyrotropin-releasing hormone receptor [K04282]
trhr2 (128444055): thyrotropin-releasing hormone receptor [K04282]
trhra (128449581): thyrotropin-releasing hormone receptor [K04282]
trhrb (128461913): thyrotropin-releasing hormone receptor [K04282]
mtnr1aa (128436747): melatonin receptor type 1A [K04285]
mtnr1al (128445647): melatonin receptor type 1A [K04285]
mtnr1c (128446523): melatonin receptor type 1A [K04285]
mtnr1bb (128457056): melatonin receptor type 1B [K04286]
s1pr1 (128448360): sphingosine 1-phosphate receptor 1 [K04288]
lpar1 (128424694): lysophosphatidic acid receptor 1 [K04289]
128433592: lysophosphatidic acid receptor 2 [K04291]
lpar2a (128458014): lysophosphatidic acid receptor 2 [K04291]
s1pr2 (128458959): sphingosine 1-phosphate receptor 2 [K04292]
s1pr4 (128448554): sphingosine 1-phosphate receptor 4 [K04293]
lpar3 (128448011): lysophosphatidic acid receptor 3 [K04294]
s1pr5b (128436678): sphingosine 1-phosphate receptor 5 [K04295]
s1pr5a (128458743): sphingosine 1-phosphate receptor 5 [K04295]
ltb4r2b (128454287): leukotriene B4 receptor 2 [K04297]
rxfp1 (128446113): relaxin family peptide receptor 1 [K04306]
128425237: prolactin releasing hormone receptor [K04314]
prlhr2a (128438868): prolactin releasing hormone receptor [K04314]
si:dkey-202l22.3 (128440006): prolactin releasing hormone receptor [K04314]
prlh2r (128451184): prolactin releasing hormone receptor [K04314]
mchr1a (128437274): melanin-concentrating hormone receptor 1 [K04320]
128429960: cysteinyl leukotriene receptor 1 [K04322]
128446135: cysteinyl leukotriene receptor 1 [K04322]
cysltr1 (128446450): cysteinyl leukotriene receptor 1 [K04322]
calcr (128462207): calcitonin receptor [K04576]
calcrlb (128430969): calcitonin receptor-like [K04577]
calcrl2 (128442157): calcitonin receptor-like [K04577]
calcrla (128455671): calcitonin receptor-like [K04577]
128427386: corticotropin releasing hormone receptor 1 [K04578]
crhr2 (128454785): corticotropin releasing hormone receptor 2 [K04579]
128426943: glucagon-like peptide 2 receptor [K04582]
128427284: glucagon receptor [K04583]
gcgrb (128437211): glucagon receptor [K04583]
gcgra (128458921): glucagon receptor [K04583]
ghrhrl (128448611): growth hormone releasing hormone receptor [K04584]
pth3r (128426948): parathyroid hormone receptor 1 [K04585]
pth1r (128455316): parathyroid hormone receptor 1 [K04585]
pth2ra (128455964): parathyroid hormone receptor 2 [K04586]
adcyap1r1b (128448395): pituitary adenylate cyclase-activating polypeptide type I receptor [K04587]
128455030: pituitary adenylate cyclase-activating polypeptide type I receptor [K04587]
128431070: secretin receptor [K04588]
vipr1b (128425718): vasoactive intestinal peptide receptor 1 [K04589]
ghrhr2 (128427219): vasoactive intestinal peptide receptor 1 [K04589]
ghrhrb (128448727): vasoactive intestinal peptide receptor 1 [K04589]
128454615: vasoactive intestinal peptide receptor 1 [K04589]
128455068: vasoactive intestinal peptide receptor 1 [K04589]
grm1b (128450921): metabotropic glutamate receptor 1 [K04603]
grm1a (128460466): metabotropic glutamate receptor 1 [K04603]
grm5b (128440335): metabotropic glutamate receptor 5 [K04604]
grm5a (128456986): metabotropic glutamate receptor 5 [K04604]
grm2b (128454341): metabotropic glutamate receptor 2 [K04605]
grm2a (128457831): metabotropic glutamate receptor 2 [K04605]
grm3 (128444508): metabotropic glutamate receptor 3 [K04606]
grm6a (128442402): metabotropic glutamate receptor 6 [K04608]
grm6b (128460573): metabotropic glutamate receptor 6 [K04608]
grm8a (128429179): metabotropic glutamate receptor 8 [K04610]
grm8b (128445122): metabotropic glutamate receptor 8 [K04610]
128449140: gamma-aminobutyric acid type B receptor [K04615]
gabbr1a (128449721): gamma-aminobutyric acid type B receptor [K04615]
gabbr2 (128462165): gamma-aminobutyric acid type B receptor [K04615]
gpr156 (128456506): gamma-aminobutyric acid type B receptor-like [K04617]
chrna1 (128453517): nicotinic acetylcholine receptor alpha-1 [K04803]
128455646: nicotinic acetylcholine receptor alpha-1 [K04803]
chrna2b (128460640): nicotinic acetylcholine receptor alpha-2 [K04804]
chrna3 (128440572): nicotinic acetylcholine receptor alpha-3 [K04805]
128442571: nicotinic acetylcholine receptor alpha-4 [K04806]
chrna5 (128439987): nicotinic acetylcholine receptor alpha-5 [K04807]
chrna6 (128437443): nicotinic acetylcholine receptor alpha-6 [K04808]
128446005: nicotinic acetylcholine receptor alpha-6 [K04808]
chrna9a (128437368): nicotinic acetylcholine receptor alpha-9 [K04810]
128446164: nicotinic acetylcholine receptor alpha-9 [K04810]
chrna10a (128440213): nicotinic acetylcholine receptor alpha-10 [K04811]
128457336: nicotinic acetylcholine receptor alpha-10 [K04811]
chrnb1l (128429826): nicotinic acetylcholine receptor beta-1 [K04812]
chrnb1 (128430623): nicotinic acetylcholine receptor beta-1 [K04812]
chrnb3a (128437453): nicotinic acetylcholine receptor beta-3 [K04814]
128446030: nicotinic acetylcholine receptor beta-3 [K04814]
chrnb4 (128440661): nicotinic acetylcholine receptor beta-4 [K04815]
chrnd (128425855): nicotinic acetylcholine receptor delta [K04816]
chrne (128457046): nicotinic acetylcholine receptor epsilon [K04817]
chrng (128454824): nicotinic acetylcholine receptor gamma [K04818]
nmur1a (128448454): neuromedin U receptor 1 [K05052]
128453835: neuromedin U receptor 1 [K05052]
128454821: neuromedin U receptor 1 [K05052]
nmur3 (128459155): neuromedin U receptor 1 [K05052]
mchr2b (128446410): melanin-concentrating hormone receptor 2 [K05054]
lepr (128447879): leptin receptor [K05062]
ghrb (128425170): growth hormone receptor [K05080]
128431317: growth hormone receptor [K05080]
ghra (128437799): growth hormone receptor [K05080]
prlra (128425006): prolactin receptor [K05081]
gabra5 (128431239): gamma-aminobutyric acid receptor subunit alpha [K05175]
gabra6a (128445795): gamma-aminobutyric acid receptor subunit alpha [K05175]
gabra4 (128445985): gamma-aminobutyric acid receptor subunit alpha [K05175]
128445994: gamma-aminobutyric acid receptor subunit alpha [K05175]
gabra2a (128450798): gamma-aminobutyric acid receptor subunit alpha [K05175]
gabra3 (128456992): gamma-aminobutyric acid receptor subunit alpha [K05175]
gabra6b (128457012): gamma-aminobutyric acid receptor subunit alpha [K05175]
gabra1 (128457028): gamma-aminobutyric acid receptor subunit alpha [K05175]
128431237: gamma-aminobutyric acid receptor subunit beta [K05181]
gabrb2a (128445794): gamma-aminobutyric acid receptor subunit beta [K05181]
gabrb3 (128448660): gamma-aminobutyric acid receptor subunit beta [K05181]
gabrb1 (128450804): gamma-aminobutyric acid receptor subunit beta [K05181]
128456979: gamma-aminobutyric acid receptor subunit beta [K05181]
gabrd (128443100): gamma-aminobutyric acid receptor subunit delta [K05184]
128448108: gamma-aminobutyric acid receptor subunit gamma [K05186]
gabrg1 (128450850): gamma-aminobutyric acid receptor subunit gamma [K05186]
gabrg2 (128456998): gamma-aminobutyric acid receptor subunit gamma [K05186]
gabrp (128446091): gamma-aminobutyric acid receptor subunit pi [K05189]
gabrzb (128453812): gamma-aminobutyric acid receptor subunit pi [K05189]
gabrb4 (128457637): gamma-aminobutyric acid receptor subunit theta [K05192]
glra2 (128455983): glycine receptor alpha-2 [K05194]
128437297: glycine receptor beta [K05196]
glrbb (128446120): glycine receptor beta [K05196]
gria1a (128446456): glutamate receptor 1 [K05197]
128457292: glutamate receptor 1 [K05197]
128436696: glutamate receptor 2 [K05198]
gria2b (128445636): glutamate receptor 2 [K05198]
gria3b (128446468): glutamate receptor 3 [K05199]
gria3a (128457669): glutamate receptor 3 [K05199]
gria4a (128440710): glutamate receptor 4 [K05200]
gria4b (128457579): glutamate receptor 4 [K05200]
128440557: glutamate receptor, ionotropic kainate 1 [K05201]
grik2 (128449961): glutamate receptor, ionotropic kainate 2 [K05202]
128460090: glutamate receptor, ionotropic kainate 2 [K05202]
grik3 (128449407): glutamate receptor, ionotropic kainate 3 [K05203]
grik4 (128440759): glutamate receptor, ionotropic kainate 4 [K05204]
grik5 (128450049): glutamate receptor, ionotropic kainate 5 [K05205]
grid1a (128453556): glutamate receptor delta-1 subunit [K05206]
grid2 (128438765): glutamate receptor delta-2 subunit [K05207]
grin1a (128425033): glutamate receptor ionotropic, NMDA 1 [K05208]
grin1b (128438547): glutamate receptor ionotropic, NMDA 1 [K05208]
grin2aa (128459227): glutamate receptor ionotropic, NMDA 2A [K05209]
grin2bb (128431585): glutamate receptor ionotropic, NMDA 2B [K05210]
128427242: glutamate receptor ionotropic, NMDA 2C [K05211]
grin2ca (128458687): glutamate receptor ionotropic, NMDA 2C [K05211]
grin3a (128424986): glutamate receptor ionotropic, NMDA 3A [K05213]
grin3ba (128451536): glutamate receptor ionotropic, NMDA 3B [K05214]
p2rx2 (128438629): P2X purinoceptor 2 [K05216]
p2rx3b (128437099): P2X purinoceptor 3 [K05217]
p2rx3a (128446521): P2X purinoceptor 3 [K05217]
p2rx4b (128438032): P2X purinoceptor 4 [K05218]
128440446: P2X purinoceptor 5 [K05219]
p2rx5 (128457519): P2X purinoceptor 5 [K05219]
p2rx7 (128438554): P2X purinoceptor 7 [K05220]
128440425: transient receptor potential cation channel subfamily V member 1 [K05222]
trpv1 (128457521): transient receptor potential cation channel subfamily V member 1 [K05222]
nmbb (128443780): neuromedin B [K05223]
nmba (128443839): neuromedin B [K05223]
grp (128425149): gastrin-releasing peptide [K05224]
apln (128445777): apelin [K05225]
128436895: cholecystokinin [K05226]
ccka (128449643): cholecystokinin [K05226]
cckb (128461891): cholecystokinin [K05226]
edn3b (128442022): endothelin-3 [K05227]
pmchl (128425098): pro-melanin-concentrating hormone [K05229]
128449275: neuropeptide Y [K05232]
npy (128461967): neuropeptide Y [K05232]
nts (128445036): neurotensin [K05235]
sst5 (128430416): somatostatin [K05237]
sst1.1 (128440553): somatostatin [K05237]
sst1.2 (128440604): somatostatin [K05237]
128448895: tachykinin 1 [K05239]
tac1 (128461918): tachykinin 1 [K05239]
tac3a (128441747): tachykinin 3 [K05240]
tac3b (128447710): tachykinin 3 [K05240]
si:ch211-131k2.2 (128426604): tachykinin 4 [K05241]
avp (128438664): arginine vasopressin [K05242]
128438713: oxytocin-neurophysin 1 [K05243]
gal (128444877): galanin [K05244]
hcrt (128458860): hypocretin (orexin) neuropeptide [K05246]
128443049: urotensin 2 [K05248]
nmu (128448694): neuromedin U [K05249]
fshb (128438523): thyrotropin subunit beta [K05251]
128441944: thyrotropin subunit beta [K05251]
tshba (128460146): thyrotropin subunit beta [K05251]
gnrh3 (128453593): gonadotropin-releasing hormone [K05252]
gnrh2 (128456631): gonadotropin-releasing hormone [K05252]
trh (128442836): thyrotropin-releasing hormone [K05253]
ghrl (128425397): ghrelin [K05254]
crhb (128425825): corticotropin-releasing hormone [K05256]
128454983: corticotropin-releasing hormone [K05256]
128425728: urocortin 2/3 [K05257]
ucn3l (128429056): urocortin 2/3 [K05257]
128431283: glucagon [K05259]
gcgb (128456330): glucagon [K05259]
ghrh (128446454): growth hormone-releasing hormone [K05260]
adcyap1a (128425857): pituitary adenylate cyclase-activating polypeptide [K05262]
adcyap1b (128454174): pituitary adenylate cyclase-activating polypeptide [K05262]
vip (128453127): vasoactive intestinal peptide [K05264]
128459010: uncharacterized protein LOC128459010 [K05266]
npb (128437535): preproneuropeptide B [K05267]
128459007: preproneuropeptide B [K05267]
prlh2 (128425697): prolactin-releasing peptide [K05269]
128429018: leptin [K05424]
smtla (128440254): growth hormone [K05438]
gh1 (128458091): growth hormone [K05438]
128459261: prolactin [K05439]
128459064: thyroid hormone receptor alpha [K05547]
tspo (128456769): translocator protein [K05770]
nr3c1 (128446168): glucocorticoid receptor [K05771]
128456718: glucocorticoid receptor [K05771]
drd5a (128425473): dopamine receptor D5 [K05840]
128453060: dopamine receptor D5 [K05840]
128429069: islet amyloid polypeptide [K08039]
thrb (128461628): thyroid hormone receptor beta [K08362]
kiss1ra (128454592): KISS1 receptor [K08374]
128429602: neuropeptide FF receptor 2 [K08375]
npffr2a (128437754): neuropeptide FF receptor 2 [K08375]
128462337: neuropeptide FF receptor 2 [K08375]
npbwr2b (128441816): neuropeptides B/W receptor 2 [K08377]
p2ry8 (128455780): P2Y purinoceptor 8 [K08386]
128440629: P2Y purinoceptor 13 isoform X1 [K08388]
128440712: P2Y purinoceptor 13 [K08388]
128440949: relaxin-3 receptor 1-like [K08397]
lhb (128453483): lutropin subunit beta [K08521]
cga (128450872): glycoprotein hormones alpha chain [K08522]
agt (128453401): angiotensinogen [K09821]
adma (128431078): adrenomedullin [K12333]
128444412: adrenomedullin [K12333]
pdyn (128442871): proenkephalin B (prodynorphin) [K15840]
edn1 (128461434): endothelin-1 [K16366]
pgrmc2 (128450820): membrane-associated progesterone receptor component [K17278]
pgrmc1 (128457013): membrane-associated progesterone receptor component [K17278]
rln1 (128424583): relaxin 3 [K22000]
rln3b (128437024): relaxin 3 [K22000]
rln3a (128458880): relaxin 3 [K22000]
insl5a (128448547): insulin-like 5 [K22001]
insl3 (128454788): insulin-like 5 [K22001]
ucn1 (128436472): urocortin [K23142]
pth2 (128450364): tuberoinfundibular peptide of 39 residues [K23143]
uts2d (128448546): urotensin-2B [K24267]
lypd6 (128431333): Ly-6/uPAR domain-containing protein 6 [K25367]
gpha2 (128430427): glycoprotein hormone alpha-2 [K25483]
128430507: glycoprotein hormone beta-5 [K25484]
gphb5 (128450982): glycoprotein hormone beta-5 [K25484]
nms (128456183): neuromedin S [K25690]
npvf (128462153): pro-FMRFamide-related neuropeptide VF [K25692]
spx (128429152): spexin [K25694]
128444143: spexin [K25694]
paqr9 (128430523): membrane progestin receptor epsilon [K26170]
ogfr (128441778): opioid growth factor receptor [K27951]
ogfrl1 (128453590): opioid growth factor receptor [K27951]
128458440: opioid growth factor receptor [K27951]

This pathway is Neuroactive ligand-receptor interaction - Pleuronectes platessa (European plaice).
KEGG pathway pplt04080
Class: Environmental Information Processing > Signaling molecules and interaction
